Vesicle trafficking > post-Golgi trafficking > coat protein recruiting > ARF-GTPase
Vanilla planifolia, MapMan bin assignment (PLAZA 5.0)

Identifier: 22.3.2.1
Parent bin: Vesicle trafficking > post-Golgi trafficking > coat protein recruiting

Genes assigned to this bin (7):
HPP92_023537, HPP92_018271, HPP92_026684, HPP92_020597, HPP92_000809, HPP92_017022, HPP92_022834
